A KEGG organism pathway
Organism: Indicator indicator (greater honeyguide) (Eukaryotes > Animals > Birds > other Telluraves)
Derived from the reference map by orthology, which does not show that the pathway is active here.
Only part of this genome's gene assignments is listed here.

[Interactions and regulation (reference wiring, genes placed by orthology)]
* ATR phosphorylates FANCI.
* WDR48 inhibits FANCL.
* TELO2 activates ATR.
* The complex of FANCL + FANCC + HES1/HES4 ubiquitinates FANCI.
* The complex of RMI2 + TOP3A/TOP3B binds RPA1/RPA3.
* BRCA2 activates RAD51.

[Genes]
* REV3L (128976077): DNA polymerase zeta [K02350; EC 2.7.7.7]
* TOP3A (128974536): DNA topoisomerase III [K03165; EC 5.6.2.1]
* TOP3B (128975670): DNA topoisomerase III [K03165; EC 5.6.2.1]
* POLK (128979146): DNA polymerase kappa [K03511; EC 2.7.7.7]
* RAD51 (128973973): DNA repair protein RAD51 [K04482]
* HES1 (128970626): hairy and enhancer of split 1 [K06054]
* HES4 (128977434): hairy and enhancer of split 1 [K06054]
* ATR (128970680): serine/threonine-protein kinase ATR [K06640; EC 2.7.11.1]
* RPA1 (128976830): replication factor A1 [K07466]
* MLH1 (128969882): DNA mismatch repair protein MLH1 [K08734]
* BRCA2 (128968302): breast cancer 2 susceptibility protein [K08775]
* FANCL (128969162): E3 ubiquitin-protein ligase FANCL [K10606; EC 2.3.2.27]
* RPA3 (128970067): replication factor A3 [K10740]
* FANCC (128979380): fanconi anemia group C protein [K10890]
* FANCI (128972333): fanconi anemia group I protein [K10895]
* TELO2 (128974458): telomere length regulation protein [K11137]
* WDR48 (128973642): WD repeat-containing protein 48 [K15361]
* RMI2 (128974666): RecQ-mediated genome instability protein 2 [K15365]
* POLN (128974729): DNA polymerase nu [K16618; EC 2.7.7.7]

This pathway is Fanconi anemia pathway - Indicator indicator (greater honeyguide).
KEGG pathway iin03460
Class: Genetic Information Processing > Replication and repair
